Mycolic acid biosynthesis in Paraplanobispora siamensis

Class: Lipid metabolism. Proteins placed by automatic annotation (unreviewed entries).

Member: enoyl-[acyl-carrier-protein] reductase (NADH) (EC 1.3.1.9). Genes: Psi01_70680 (A0A8J3WNV2)
  a 2,3-saturated acyl-[ACP] + NAD(+) = a (2E)-enoyl-[ACP] + NADH + H(+) [RHEA:10240]
